# Valine, leucine and isoleucine biosynthesis - Denitrovibrio acetiphilus
KEGG pathway dap00290
Organism: Denitrovibrio acetiphilus (Prokaryotes > Bacteria > Deferribacterota > Denitrovibrio)
Projected from a reference pathway through KEGG orthologs, so not all of it need apply to this organism.
Class: Metabolism > Amino acid metabolism

Valine/isoleucine biosynthesis, pyruvate => valine / 2-oxobutanoate => isoleucine (module M00019, complete in this genome)
1. Pyruvate => (S)-2-Acetolactate. (S)-2-Acetolactate + CO2 <=> 2 Pyruvate (R00226, EC 2.2.1.6). Catalysed by acetolactate synthase I/II/III large subunit: Dacet_0415; acetolactate synthase I/III small subunit: Dacet_0416.
2. (S)-2-Acetolactate <=> 3-Hydroxy-3-methyl-2-oxobutanoic acid (R05071, EC 1.1.1.86). Catalysed by ketol-acid reductoisomerase: Dacet_0417.
3. 3-Hydroxy-3-methyl-2-oxobutanoic acid <=> (R)-2,3-Dihydroxy-3-methylbutanoate. (R)-2,3-Dihydroxy-3-methylbutanoate + NADP+ <=> 3-Hydroxy-3-methyl-2-oxobutanoic acid + NADPH + H+ (R04440, EC 1.1.1.86). Catalysed by ketol-acid reductoisomerase: Dacet_0417.
* Alternative to steps 2-3: (S)-2-Acetolactate => (R)-2,3-Dihydroxy-3-methylbutanoate. (R)-2,3-Dihydroxy-3-methylbutanoate + NADP+ <=> (S)-2-Acetolactate + NADPH + H+ (R04439, EC 1.1.1.86). Catalysed by ketol-acid reductoisomerase: Dacet_0417.
4. (R)-2,3-Dihydroxy-3-methylbutanoate => 3-Methyl-2-oxobutanoic acid. (R)-2,3-Dihydroxy-3-methylbutanoate <=> 3-Methyl-2-oxobutanoic acid + H2O (R04441, EC 4.2.1.9). Catalysed by dihydroxy-acid dehydratase: Dacet_0414.
5. 3-Methyl-2-oxobutanoic acid => L-Valine. L-Valine + 2-Oxoglutarate <=> 3-Methyl-2-oxobutanoic acid + L-Glutamate (R01214, EC 2.6.1.42). Catalysed by branched-chain amino acid aminotransferase: Dacet_1939.
6. New starting compound: 2-Oxobutanoate => (S)-2-Aceto-2-hydroxybutanoate. Pyruvate + 2-Oxobutanoate <=> (S)-2-Aceto-2-hydroxybutanoate + CO2 (R08648, EC 2.2.1.6). Catalysed by acetolactate synthase I/II/III large subunit: Dacet_0415; acetolactate synthase I/III small subunit: Dacet_0416.
7. (S)-2-Aceto-2-hydroxybutanoate <=> (R)-3-Hydroxy-3-methyl-2-oxopentanoate (R05069, EC 1.1.1.86). Catalysed by ketol-acid reductoisomerase: Dacet_0417.
8. (R)-3-Hydroxy-3-methyl-2-oxopentanoate <=> (R)-2,3-Dihydroxy-3-methylpentanoate. (R)-2,3-Dihydroxy-3-methylpentanoate + NADP+ <=> (R)-3-Hydroxy-3-methyl-2-oxopentanoate + NADPH + H+ (R05068, EC 1.1.1.86). Catalysed by ketol-acid reductoisomerase: Dacet_0417.
9. (R)-2,3-Dihydroxy-3-methylpentanoate => (S)-3-Methyl-2-oxopentanoic acid. (R)-2,3-Dihydroxy-3-methylpentanoate <=> (S)-3-Methyl-2-oxopentanoic acid + H2O (R05070, EC 4.2.1.9). Catalysed by dihydroxy-acid dehydratase: Dacet_0414.
10. (S)-3-Methyl-2-oxopentanoic acid => L-Isoleucine. L-Isoleucine + 2-Oxoglutarate <=> (S)-3-Methyl-2-oxopentanoic acid + L-Glutamate (R02199, EC 2.6.1.42). Catalysed by branched-chain amino acid aminotransferase: Dacet_1939.

Leucine biosynthesis, 2-oxoisovalerate => 2-oxoisocaproate (module M00432, complete in this genome)
1. 3-Methyl-2-oxobutanoic acid + Acetyl-CoA => alpha-Isopropylmalate. alpha-Isopropylmalate + CoA <=> Acetyl-CoA + 3-Methyl-2-oxobutanoic acid + H2O (R01213, EC 2.3.3.13). Catalysed by 2-isopropylmalate synthase: Dacet_1416, Dacet_0471.
2. alpha-Isopropylmalate <=> (2R,3S)-3-Isopropylmalate. alpha-Isopropylmalate <=> 2-Isopropylmaleate + H2O (R03968, EC 4.2.1.33). Catalysed by 3-isopropylmalate/(R)-2-methylmalate dehydratase large subunit: Dacet_2814; 3-isopropylmalate/(R)-2-methylmalate dehydratase small subunit: Dacet_2813. Then: (2R,3S)-3-Isopropylmalate <=> 2-Isopropylmaleate + H2O (R04001, EC 4.2.1.33). Catalysed by 3-isopropylmalate/(R)-2-methylmalate dehydratase large subunit: Dacet_2814; 3-isopropylmalate/(R)-2-methylmalate dehydratase small subunit: Dacet_2813.
3. (2R,3S)-3-Isopropylmalate => 4-Methyl-2-oxopentanoate. (2R,3S)-3-Isopropylmalate + NAD+ <=> (2S)-2-Isopropyl-3-oxosuccinate + NADH + H+ (R04426, EC 1.1.1.85). Catalysed by 3-isopropylmalate dehydrogenase: Dacet_1506. Then: 4-Methyl-2-oxopentanoate + CO2 <=> (2S)-2-Isopropyl-3-oxosuccinate (R01652). Non-enzymatic.

Isoleucine biosynthesis, pyruvate => 2-oxobutanoate (module M00535, partly present)
1. Pyruvate => (R)-2-Methylmalate. Reaction R07399. No gene is listed for this step.
2. (R)-2-Methylmalate => 2-Methylmaleate. (R)-2-Methylmalate <=> 2-Methylmaleate + H2O (R03896, EC 4.2.1.35). Catalysed by 3-isopropylmalate/(R)-2-methylmalate dehydratase large subunit: Dacet_2814; 3-isopropylmalate/(R)-2-methylmalate dehydratase small subunit: Dacet_2813.
3. 2-Methylmaleate => D-erythro-3-Methylmalate. 2-Methylmaleate + H2O <=> D-erythro-3-Methylmalate (R03898, EC 4.2.1.35). Catalysed by 3-isopropylmalate/(R)-2-methylmalate dehydratase large subunit: Dacet_2814; 3-isopropylmalate/(R)-2-methylmalate dehydratase small subunit: Dacet_2813.
4. D-erythro-3-Methylmalate => 2-Oxobutanoate. 2-Oxobutanoate + CO2 + NADH + H+ <=> D-erythro-3-Methylmalate + NAD+ (R00994, EC 1.1.1.85). Catalysed by 3-isopropylmalate dehydrogenase: Dacet_1506.

Further reactions
* L-Threonine => 2-Oxobutanoate. L-Threonine <=> 2-Oxobutanoate + Ammonia (R00996, EC 4.3.1.19). Catalysed by threonine dehydratase: Dacet_2258.
* 3-Methyl-2-oxobutanoic acid <=> L-Valine. L-Valine + Pyruvate <=> 3-Methyl-2-oxobutanoic acid + L-Alanine (R01215, EC 2.6.1.66). Catalysed by alanine-synthesizing transaminase: Dacet_2882.
* L-Leucine <=> 4-Methyl-2-oxopentanoate. L-Leucine + 2-Oxoglutarate <=> 4-Methyl-2-oxopentanoate + L-Glutamate (R01090, EC 2.6.1.42). Catalysed by branched-chain amino acid aminotransferase: Dacet_1939.

Modules complete in this genome
* Valine/isoleucine biosynthesis, pyruvate => valine / 2-oxobutanoate => isoleucine (M00019)
* Isoleucine biosynthesis, threonine => 2-oxobutanoate => isoleucine (M00570)
* Leucine biosynthesis, 2-oxoisovalerate => 2-oxoisocaproate (M00432)
